3-deoxy-D-manno-octulosonate biosynthesis in Mesorhizobium sangaii

Class: Carbohydrate biosynthesis. Proteins placed by automatic annotation (unreviewed entries).

Sub-pathway: 3-deoxy-D-manno-octulosonate from D-ribulose 5-phosphate
Step 2 of 3: 3-deoxy-8-phosphooctulonate synthase (EC 2.5.1.55). Genes: kdsA (HNQ71_004035, A0A841PCF8)
  D-arabinose 5-phosphate + phosphoenolpyruvate + H2O = 3-deoxy-alpha-D-manno-2-octulosonate-8-phosphate + phosphate [RHEA:14053]
